Pyruvate metabolism in Staphylococcus massiliensis CCUG 55927
Subsystem of EMBL GEMs Staphylococcus massiliensis CCUG 55927, a genome-scale metabolic model of Staphylococcus massiliensis CCUG 55927. It holds 4 reactions and 4 genes.
The model file names no subsystems; reactions are grouped by the subsystem or pathway that their identifiers have in BiGG, VMH, KEGG or MetaCyc, so a group may be only a fragment of its pathway.

reaction | equation | compartment | EC | gene rule | PMID
ACKr: Acetate kinase | Acetate + ATP ⇌ Acetyl phosphate + ADP | cytosol | 2.7.2.15 | WP_009381930.1 | -
PTAr: Phosphotransacetylase | Acetyl-CoA + Phosphate ⇌ Acetyl phosphate + CoA | cytosol | 2.3.1.8 | WP_009384676.1 | -
PFL: Pyruvate formate lyase | CoA + Pyruvate → Acetyl-CoA + Formate | cytosol | 2.3.1.54 | WP_009382418.1 | -
POX2: Pyruvate Oxidase (2) | H+ + H2O + 1.5 O2 + Phosphate + Pyruvate → Acetyl phosphate + CO2 + 2 Hydrogen peroxide | cytosol | - | WP_009384023.1 | -

Genes: WP_009381930.1, WP_009382418.1, WP_009384023.1, WP_009384676.1